FMN biosynthesis in Arthrobacter wenxiniae

Class: Cofactor biosynthesis. Proteins placed by automatic annotation (unreviewed entries).

Sub-pathway: FMN from riboflavin (ATP route)
Step 1 of 1: riboflavin kinase (EC 2.7.1.26); FAD synthase (EC 2.7.7.2). Genes: G6034_09755 (A0A7Y7IGS6)
  riboflavin + ATP = FMN + ADP + H(+) [RHEA:14357]
  FMN + ATP + H(+) = FAD + diphosphate [RHEA:17237]
